Organism: Cucumis sativus
Source: MapMan bin assignment (MapMan store resource 536)

Genes assigned to this bin (1):
- csav3_5g006650

MapMan bin: RNA processing > pre-RNA splicing > U2-type-intron-specific major spliceosome > U2 small nuclear ribonucleoprotein particle (snRNP) > splicing factor 3B complex > component SF3B3/SAP130
Identifier: 16.1.1.2.4.3
Parent bin: RNA processing > pre-RNA splicing > U2-type-intron-specific major spliceosome > U2 small nuclear ribonucleoprotein particle (snRNP) > splicing factor 3B complex
